Staphyloxanthin biosynthesis in Acidiluteibacter ferrifornacis

Class: Carotenoid biosynthesis. Proteins placed by automatic annotation (unreviewed entries).

Other members. Genes: GQN54_13520 (A0A6N9NME8)
